One subsystem of Aeromonas_bestiarum_S6_bc6_testmultiplegenomes (TheMEMOLab/SalmonMicrobialGenomeAtlas_SMGA), a genome-scale metabolic model of Aeromonas bestiarum: 12 reactions and 11 genes.

1. arabinose-5-phosphate isomerase, EC 5.3.1.13
   D-ribulose 5-phosphate(2-) <=> D-Arabinose 5-phosphate  (cytosol)
   Genes: Aeromonas_bestiarum_S6_bc6__testmultiplegenomes.RAST.CDS.3257

2. L-arabinose isomerase, EC 5.3.1.4, 5.3.1.5
   L-arabinose <=> L-Ribulose  (cytosol)
   Genes: Aeromonas_bestiarum_S6_bc6__testmultiplegenomes.RAST.CDS.1598

3. 2-dehydro-3-deoxygluconokinase, EC 2.7.1.178, 2.7.1.45
   2-Dehydro-3-deoxy-D-gluconate + ATP => 2-Dehydro-3-deoxy-D-gluconate 6-phosphate + ADP + H+  (cytosol)
   Genes: Aeromonas_bestiarum_S6_bc6__testmultiplegenomes.RAST.CDS.306

4. 2-deoxy-D-gluconate 3-dehydrogenase
   2-Dehydro-3-deoxy-D-gluconate + NAD+ <=> 2,5-Diketo-3-deoxy-D-gluconate + H+ + NADH  (cytosol)
   Genes: Aeromonas_bestiarum_S6_bc6__testmultiplegenomes.RAST.CDS.303

5. 2-deoxy-D-gluconate 3-dehydrogenase
   2-Deoxy-D-gluconate + NAD+ <=> 3-Dehydro-2-deoxy-D-gluconate + H+ + NADH  (cytosol)
   Genes: Aeromonas_bestiarum_S6_bc6__testmultiplegenomes.RAST.CDS.303

6. GDP-mannose mannosyl hydrolase
   GDP-alpha-D-mannose(2-) + H2O => GDP + H+ + D-Mannose  (cytosol)
   Genes: Aeromonas_bestiarum_S6_bc6__testmultiplegenomes.RAST.CDS.528

7. Lyxose isomerase, EC 5.3.1.-
   L-Lyxose => L-xylulose  (cytosol)
   Genes: Aeromonas_bestiarum_S6_bc6__testmultiplegenomes.RAST.CDS.4704

8. Rhamnulokinase
   ATP + L-xylulose <=> ADP + H+ + L-Xylulose 1-phosphate  (cytosol)
   Genes: Aeromonas_bestiarum_S6_bc6__testmultiplegenomes.RAST.CDS.4703

9. ATP:D-ribulose-5-phosphate 1-phosphotransferase
   ATP + D-ribulose 5-phosphate(2-) <=> ADP + H+ + D-Ribulose 1,5-bisphosphate  (cytosol)
   Genes: Aeromonas_bestiarum_S6_bc6__testmultiplegenomes.RAST.CDS.2635

10. L-ribulose-phosphate 4-epimerase, EC 5.1.3.4
   L-Ribulose 5-phosphate <=> D-xylulose 5-phosphate(2-)  (cytosol)
   Genes: Aeromonas_bestiarum_S6_bc6__testmultiplegenomes.RAST.CDS.1597

11. UDP-4-amino-4-deoxy-L-arabinose formyltransferase
   10-Formyltetrahydrofolate + UDP-4-amino-4-deoxy-L-arabinose <=> H+ + 5,6,7,8-Tetrahydrofolate + Uridine 5-diphospho-beta-(4-deoxy-4-formamido-L-arabinose)  (cytosol)
   Genes: Aeromonas_bestiarum_S6_bc6__testmultiplegenomes.RAST.CDS.2630

12. UDPglucoseNAD+ oxidoreductase
   H2O + 2 NAD+ + UDPglucose <=> 3 H+ + 2 NADH + UDP-D-glucuronate  (cytosol)
   Genes: Aeromonas_bestiarum_S6_bc6__testmultiplegenomes.RAST.CDS.2627

Subsystem: Pentose and glucuronate interconversions